Organism: Triticum turgidum
Source: MapMan bin assignment (PLAZA 5.0)

Membrane MF0 subcomplex (54):
TRITD2Bv1G250430, TRITD1Bv1G187870, TRITD7Av1G028380, TRITD3Bv1G169800, TRITD7Bv1G017490, TRITD6Av1G128890, TRITD1Bv1G221500, TRITD7Bv1G212230, TRITD3Av1G094200, TRITD3Bv1G250710, TRITD2Av1G081580, TRITD2Bv1G203970, TRITD3Av1G186930, TRITD4Bv1G070630, TRITD1Bv1G156000, TRITD3Bv1G126010, TRITD4Av1G111620, TRITD1Bv1G017030, TRITD3Bv1G245140, TRITD6Av1G064210, TRITD7Bv1G212210, TRITD3Av1G056200, TRITD5Av1G216540, TRITD1Bv1G187830, TRITD6Bv1G107950,
TRITD2Bv1G119610, TRITD3Av1G099000, TRITD6Bv1G108210, TRITD4Bv1G070620, TRITD4Bv1G144070, TRITD6Bv1G133440, TRITD7Bv1G057320, TRITD5Bv1G253170, TRITD1Bv1G193810, TRITD1Av1G202280, TRITD6Bv1G108310, TRITD1Bv1G182040, TRITD2Av1G281310, TRITD2Bv1G250500, TRITD7Bv1G019490, TRITD1Av1G175810, TRITD6Bv1G076640, TRITD3Bv1G157140, TRITD2Bv1G119760, TRITD2Bv1G244930, TRITD7Av1G028340, TRITD1Bv1G017100, TRITD6Bv1G095440, TRITD3Bv1G157060, TRITD3Av1G138920,
TRITD6Av1G033430, TRITD5Av1G241080, TRITD6Av1G119330, TRITD7Av1G028470

Peripheral MF1 subcomplex (17):
TRITD6Av1G173070 TRITD7Av1G028480 TRITD5Av1G006780 TRITD5Bv1G005610 TRITD1Av1G083790 TRITD1Bv1G072630 TRITD3Av1G176010 TRITD3Bv1G171860 TRITD3Bv1G245150 TRITD6Av1G064200 TRITD2Bv1G099920 TRITD2Av1G284160 TRITD2Bv1G129940 TRITD1Av1G216930 TRITD6Bv1G160730 TRITD2Av1G126510 TRITD1Bv1G205150

Assembly (6):
TRITD6Av1G178540, TRITD1Av1G051840, TRITD6Bv1G166750, TRITD2Bv1G054360, TRITD2Av1G040290, TRITD1Bv1G060570

MapMan bin: Cellular respiration > oxidative phosphorylation > ATP synthase complex
Identifier: 2.4.6
Parent bin: Cellular respiration > oxidative phosphorylation
Child terms with annotated genes: Cellular respiration > oxidative phosphorylation > ATP synthase complex > membrane MF0 subcomplex (54); Cellular respiration > oxidative phosphorylation > ATP synthase complex > peripheral MF1 subcomplex (17); Cellular respiration > oxidative phosphorylation > ATP synthase complex > assembly (6)
